One subsystem of allMatrix (Yeast-Species-GEMs, otherchanges), a genome-scale metabolic model of Saccharomyces cerevisiae S288C: 5 reactions and 8 genes.

- ATP → 3',5'-cyclic AMP + diphosphate in the cytoplasm. adenylate cyclase (EC 4.6.1.1), encoded by CYR1 [YJL005W].
- 2 hydrogen peroxide → 2 H2O + oxygen in the cytoplasm. catalase (EC 1.11.1.6), encoded by CTT1 [YGR088W].
- 2 hydrogen peroxide → 2 H2O + oxygen in the peroxisome. catalase (EC 1.11.1.6), encoded by CTA1 [YDR256C].
- H2O + NAD → ADP-ribose + H+ + nicotinamide in the nucleus. NAD nucleosidase nuclear (EC 3.5.1.-), encoded by SIR2 [YDL042C] or HST4 [YDR191W] or HST3 [YOR025W] or HST2 [YPL015C].
- H2O + nicotinamide → ammonium + nicotinate in the cytoplasm. nicotinamidase (EC 3.5.1.19), encoded by PNC1 [YGL037C].

Genes: CYR1, CTT1, CTA1, SIR2, HST4, HST3, HST2, PNC1

Subsystem: Longevity regulating pathway - multiple species